Pathway: Streptomycin biosynthesis - Mycolicibacter terrae
KEGG pathway mter00521
Organism: Mycolicibacter terrae (Prokaryotes > Bacteria > Actinomycetota > Mycolicibacter)
Projected from a reference pathway through KEGG orthologs, so not all of it need apply to this organism.
Class: Metabolism > Biosynthesis of other secondary metabolites

Streptomycin is an aminocyclitol-aminoglycoside antibiotic produced by Streptomyces griseus. Streptomycin consists of aminocyclitol (streptidine), 6-deoxyhexose (streptose), and N-methyl-L-glucosamine moieties, which are formed by independent biosynthetic pathways. All of the moieties are derived from D-glucose. The streptidine moiety is synthesized via myo-inositol, which is then oxidized at C-1 and transaminated to give scyllo-inosamine. After phosphorylation, the compound is transamidinated by arginine. The same procedure is repeated at the C-3 position. The streptose moiety is made from D-glucose via a dTDP-glucose pathway. The exact biosynthetic route for the N-methyl-L-glucosamine moiety is unknown, though the biosynthetic gene cluster have been proposed.

## dTDP-L-Rha biosynthesis, Glc-1P => dTDP-L-Rha (module M00793, complete in this genome)
1) D-Glucose 1-phosphate => dTDP-glucose. dTTP + D-Glucose 1-phosphate <=> Diphosphate + dTDP-glucose (R02328, EC 2.7.7.24). Catalysed by glucose-1-phosphate thymidylyltransferase: rmlA (4434518_00310).
2) dTDP-glucose => dTDP-4-oxo-6-deoxy-D-glucose. dTDP-glucose <=> dTDP-4-oxo-6-deoxy-D-glucose + H2O (R06513, EC 4.2.1.46). Catalysed by dTDP-glucose 4,6-dehydratase: rmlB (4434518_03273).
3) dTDP-4-oxo-6-deoxy-D-glucose <=> dTDP-4-dehydro-beta-L-rhamnose (R06514, EC 5.1.3.13). Catalysed by dTDP-4-dehydrorhamnose 3,5-epimerase: rmlC (4434518_03274).
4) dTDP-4-dehydro-beta-L-rhamnose => dTDP-L-rhamnose. dTDP-L-rhamnose + NADP+ <=> dTDP-4-dehydro-beta-L-rhamnose + NADPH + H+ (R02777, EC 1.1.1.133). Catalysed by dTDP-4-dehydrorhamnose reductase: rmlD (4434518_03003).

## Further reactions
- D-Glucose 6-phosphate <=> 1D-myo-Inositol 3-phosphate (R07324, EC 5.5.1.4). Catalysed by myo-inositol-1-phosphate synthase: ino1 (4434518_04222).
- 1D-myo-Inositol 3-phosphate => myo-Inositol. 1D-myo-Inositol 3-phosphate + H2O <=> myo-Inositol + Orthophosphate (R01187, EC 3.1.3.25). Catalysed by myo-inositol-1(or 4)-monophosphatase: suhB (4434518_00217), impA (4434518_02063).
- D-Glucose => D-Glucose 6-phosphate. ATP + D-Glucose <=> ADP + D-Glucose 6-phosphate (R00299, EC 2.7.1.2). Catalysed by glucokinase: glkA (4434518_00660).

## Compounds on the reference map, across all species
D-Glucose; D-Glucose 6-phosphate; D-Glucose 1-phosphate; myo-Inositol; Streptomycin; dTDP-4-dehydro-beta-L-rhamnose; 2,4,6/3,5-Pentahydroxycyclohexanone; dTDP-glucose; Streptidine 6-phosphate; Streptomycin 6-phosphate; 1-Amino-1-deoxy-scyllo-inositol; Dihydrostreptomycin 6-phosphate; 1-Amino-1-deoxy-scyllo-inositol 4-phosphate; 1-Guanidino-1-deoxy-scyllo-inositol 4-phosphate; 1D-1-Guanidino-3-amino-1,3-dideoxy-scyllo-inositol; dTDP-L-rhamnose; dTDP-L-dihydrostreptose; 1D-myo-Inositol 3-phosphate; 1-Guanidino-1-deoxy-scyllo-inositol; 1D-1-Guanidino-1-deoxy-3-dehydro-scyllo-inositol; O-(1->4)-alpha-L-Dihydrostreptosyl-streptidine 6-phosphate; NDP-N-methyl-L-glucosamine; N1-Amidinostreptamine 6-phosphate; dTDP-4-oxo-6-deoxy-D-glucose

## Modules complete in this genome
- dTDP-L-Rha biosynthesis, Glc-1P => dTDP-L-Rha (M00793)

## Related pathways
- Polyketide sugar unit biosynthesis
